Organism: Virgibacillus profundi. Proteins placed by automatic annotation (unreviewed entries).

Member: anhydro-N-acetylmuramic acid kinase (EC 2.7.1.170). Genes: anmK (CIL05_04495, A0A2A2IHZ1)
  1,6-anhydro-N-acetyl-beta-muramate + ATP + H2O = N-acetyl-D-muramate 6-phosphate + ADP + H(+) [RHEA:24952]

Pathway: 1,6-anhydro-N-acetylmuramate degradation (amino-sugar metabolism) in Virgibacillus profundi.
